Organism: Planifilum fulgidum. Proteins placed by automatic annotation (unreviewed entries).

Sub-pathway: N(2)-acetyl-L-ornithine from L-glutamate
Step 1 of 4: amino-acid N-acetyltransferase (EC 2.3.1.1); glutamate N-acetyltransferase (EC 2.3.1.35). Genes: argJ (SAMN04488025_13719, A0A1I2S316)
  L-glutamate + acetyl-CoA = N-acetyl-L-glutamate + CoA + H(+) [RHEA:24292]
  N(2)-acetyl-L-ornithine + L-glutamate = N-acetyl-L-glutamate + L-ornithine [RHEA:15349]
Step 2 of 4: acetylglutamate kinase (EC 2.7.2.8). Genes: argB (SAMN04488025_13718, A0A1I2S2Z7)
  N-acetyl-L-glutamate + ATP = N-acetyl-L-glutamyl 5-phosphate + ADP [RHEA:14629]
Step 3 of 4: N-acetyl-gamma-glutamyl-phosphate reductase (EC 1.2.1.38). Genes: argC (SAMN04488025_13720, A0A1I2SB15)
  N-acetyl-L-glutamate 5-semialdehyde + phosphate + NADP(+) = N-acetyl-L-glutamyl 5-phosphate + NADPH + H(+) [RHEA:21588]
Step 4 of 4: acetylornithine transaminase (EC 2.6.1.11). Genes: argD (SAMN04488025_13717, A0A1I2SAV1)
  N(2)-acetyl-L-ornithine + 2-oxoglutarate = N-acetyl-L-glutamate 5-semialdehyde + L-glutamate [RHEA:18049]

Sub-pathway: carbamoyl phosphate from bicarbonate
Step 1 of 1: carbamoyl-phosphate synthase (glutamine-hydrolyzing) (EC 6.3.5.5). Genes: carA (SAMN04488025_12732, A0A1I2R2H3), carA (SAMN04488025_13716, A0A1I2SAY8)
  hydrogencarbonate + L-glutamine + 2 ATP + H2O = carbamoyl phosphate + L-glutamate + 2 ADP + phosphate + 2 H(+) [RHEA:18633]
  L-glutamine + H2O = L-glutamate + NH4(+) [RHEA:15889]
Step 1 of 1: carbamoyl-phosphate synthase (glutamine-hydrolyzing) (EC 6.3.5.5); carbamoyl-phosphate synthase (ammonia) (EC 6.3.4.16). Genes: carB (SAMN04488025_12731, A0A1I2R8R6), carB (SAMN04488025_13715, A0A1I2S2Z8)
  hydrogencarbonate + L-glutamine + 2 ATP + H2O = carbamoyl phosphate + L-glutamate + 2 ADP + phosphate + 2 H(+) [RHEA:18633]
  hydrogencarbonate + NH4(+) + 2 ATP = carbamoyl phosphate + 2 ADP + phosphate + 2 H(+) [RHEA:18029]

Sub-pathway: L-arginine from L-ornithine and carbamoyl phosphate
Step 2 of 3: argininosuccinate synthase (EC 6.3.4.5). Genes: argG (SAMN04488025_1295, A0A1I2RGG6)
  L-citrulline + L-aspartate + ATP = 2-(N(omega)-L-arginino)succinate + AMP + diphosphate + H(+) [RHEA:10932]
Step 3 of 3: argininosuccinate lyase (EC 4.3.2.1). Genes: argH (SAMN04488025_11176, A0A1I2N631), argH (SAMN04488025_1296, A0A1I2RBK3)
  2-(N(omega)-L-arginino)succinate = fumarate + L-arginine [RHEA:24020]

Not placed at a step:
Other members. Genes: argR (SAMN04488025_10426, A0A1I2L3Q4)

Pathway: L-arginine biosynthesis (amino-acid biosynthesis) in Planifilum fulgidum.
